Organism: Duganella alba. Proteins placed by automatic annotation (unreviewed entries).

Sub-pathway: sn-glycerol 3-phosphate from glycerol
Step 1 of 1: glycerol kinase (EC 2.7.1.30). Genes: glpK (GJ697_08650, A0A6L5QED1)
  glycerol + ATP = sn-glycerol 3-phosphate + ADP + H(+) [RHEA:21644]

Pathway: glycerol degradation via glycerol kinase pathway (polyol metabolism) in Duganella alba.
